1,4-dihydroxy-2-naphthoate biosynthesis in Saccharopolyspora dendranthemae

Class: Quinol/quinone metabolism. Proteins placed by automatic annotation (unreviewed entries).

Sub-pathway: 1,4-dihydroxy-2-naphthoate from chorismate
Step 2 of 7: 2-succinyl-5-enolpyruvyl-6-hydroxy-3-cyclohexene-1-carboxylic-acid synthase (EC 2.2.1.9). Genes: menD (FHU35_13668, A0A561U6H8)
  isochorismate + 2-oxoglutarate + H(+) = 5-enolpyruvoyl-6-hydroxy-2-succinyl-cyclohex-3-ene-1-carboxylate + CO2 [RHEA:25593]
Step 4 of 7: o-succinylbenzoate synthase (EC 4.2.1.113). Genes: menC (FHU35_17116, A0A561TZE6)
  (1R,6R)-6-hydroxy-2-succinyl-cyclohexa-2,4-diene-1-carboxylate = 2-succinylbenzoate + H2O [RHEA:10196]
Step 6 of 7: 1,4-dihydroxy-2-naphthoyl-CoA synthase (EC 4.1.3.36). Genes: menB (FHU35_14204, A0A561U3I3), menB (FHU35_13667, A0A561U6H7)
  2-succinylbenzoyl-CoA + H(+) = 1,4-dihydroxy-2-naphthoyl-CoA + H2O [RHEA:26562]
